Pentose phosphate pathway in Aurantiacibacter atlanticus

Class: Carbohydrate degradation. Proteins placed by automatic annotation (unreviewed entries).

Sub-pathway: D-glyceraldehyde 3-phosphate and beta-D-fructose 6-phosphate from D-ribose 5-phosphate and D-xylulose 5-phosphate (non-oxidative stage)
Step 2 of 3: transaldolase (EC 2.2.1.2). Genes: tal (CP97_00745, A0A0H4V8R0)
  D-sedoheptulose 7-phosphate + D-glyceraldehyde 3-phosphate = D-erythrose 4-phosphate + beta-D-fructose 6-phosphate [RHEA:17053]

Sub-pathway: D-ribulose 5-phosphate from D-glucose 6-phosphate (oxidative stage)
Step 1 of 3: glucose-6-phosphate dehydrogenase (NADP(+)) (EC 1.1.1.49); glucose-6-phosphate dehydrogenase [NAD(P)(+)] (EC 1.1.1.363). Genes: zwf (CP97_04955, A0A0H4W128)
  D-glucose 6-phosphate + NADP(+) = 6-phospho-D-glucono-1,5-lactone + NADPH + H(+) [RHEA:15841]
